# Lipid metabolism > glycerolipid biosynthesis > phosphatidate > plastidial phosphatidate biosynthesis > lysophosphatidate acyltransferase (ATS2)

Organism: Ananas comosus
Source: MapMan bin assignment (PLAZA 5.0)

Genes assigned to this bin (1):
- LOC109707665 (1-acyl-sn-glycerol-3-phosphate acyltransferase 1, chloroplastic-like)

Identifier: 5.2.1.1.3
Parent bin: Lipid metabolism > glycerolipid biosynthesis > phosphatidate > plastidial phosphatidate biosynthesis
